N-acetylneuraminate metabolism in Arthrobacter crystallopoietes BAB-32

Class: Amino-sugar metabolism. Proteins placed by automatic annotation (unreviewed entries).

Member: N-acylneuraminate cytidylyltransferase (EC 2.7.7.43). Genes: D477_013205 (N1UXL0)
  an N-acylneuraminate + CTP = a CMP-N-acyl-beta-neuraminate + diphosphate [RHEA:11344]
